Pathway: Glycerophospholipid metabolism - Thauera sp. GDN1
KEGG pathway thag00564
Organism: Thauera sp. GDN1 (Prokaryotes > Bacteria > Betaproteobacteria > Thauera)
Derived from the reference map by orthology, which does not show that the pathway is active here.
Only part of this genome's gene assignments is listed here.
Class: Metabolism > Lipid metabolism

Phosphatidylcholine (PC) biosynthesis, PE => PC (module M00091, complete in this genome)
Step 1: Phosphatidylethanolamine => Phosphatidyl-N-methylethanolamine. S-Adenosyl-L-methionine + Phosphatidylethanolamine <=> S-Adenosyl-L-homocysteine + Phosphatidyl-N-methylethanolamine (R02056, EC 2.1.1.17). Catalysed by phosphatidylethanolamine/phosphatidyl-N-methylethanolamine N-methyltransferase: rsmA_2 (CKCBHOJB_02608).
Step 2: Phosphatidyl-N-methylethanolamine => Phosphatidyl-N-dimethylethanolamine. S-Adenosyl-L-methionine + Phosphatidyl-N-methylethanolamine <=> S-Adenosyl-L-homocysteine + Phosphatidyl-N-dimethylethanolamine (R03424, EC 2.1.1.71). Catalysed by phosphatidylethanolamine/phosphatidyl-N-methylethanolamine N-methyltransferase: rsmA_2.
Step 3: Phosphatidyl-N-dimethylethanolamine => Phosphatidylcholine. S-Adenosyl-L-methionine + Phosphatidyl-N-dimethylethanolamine <=> S-Adenosyl-L-homocysteine + Phosphatidylcholine (R01320, EC 2.1.1.71). Catalysed by phosphatidylethanolamine/phosphatidyl-N-methylethanolamine N-methyltransferase: rsmA_2.

Phosphatidylethanolamine (PE) biosynthesis, PA => PS => PE (module M00093, complete in this genome)
Step 1: Phosphatidate => CDP-diacylglycerol. CTP + Phosphatidate <=> Diphosphate + CDP-diacylglycerol (R01799, EC 2.7.7.41). Catalysed by phosphatidate cytidylyltransferase: cdsA (CKCBHOJB_02031).
Step 2: CDP-diacylglycerol => Phosphatidylserine. CDP-diacylglycerol + L-Serine <=> CMP + Phosphatidylserine (R01800, EC 2.7.8.8). Catalysed by CDP-diacylglycerol---serine O-phosphatidyltransferase: CKCBHOJB_02499.
Step 3: Phosphatidylserine => Phosphatidylethanolamine. Phosphatidylserine <=> Phosphatidylethanolamine + CO2 (R02055, EC 4.1.1.65). Catalysed by phosphatidylserine decarboxylase: psd (CKCBHOJB_03370).

Further reactions
* 1,2-Diacyl-sn-glycerol => Phosphatidate. ATP + 1,2-Diacyl-sn-glycerol <=> ADP + Phosphatidate (R02240, EC 2.7.1.107). Catalysed by diacylglycerol kinase (ATP): dgkA (CKCBHOJB_01488).
* Phosphatidylcholine => 1-Acyl-sn-glycero-3-phosphocholine. Phosphatidylcholine + H2O <=> 1-Acyl-sn-glycero-3-phosphocholine + Fatty acid (R01315, EC 3.1.1.4). Catalysed by phospholipase A1/A2: pldA (CKCBHOJB_01177).
* Phosphatidylcholine => 2-Acyl-sn-glycero-3-phosphocholine. Phosphatidylcholine + H2O <=> 2-Acyl-sn-glycero-3-phosphocholine + Fatty acid (R01316, EC 3.1.1.32). Catalysed by phospholipase A1/A2: pldA.
* sn-Glycero-3-phosphocholine => sn-Glycerol 3-phosphate + Choline. sn-Glycero-3-phosphocholine + H2O <=> Choline + sn-Glycerol 3-phosphate (R01030, EC 3.1.4.46). Catalysed by glycerophosphoryl diester phosphodiesterase: ugpQ (CKCBHOJB_01394).
* sn-Glycerol 3-phosphate <=> Glycerone phosphate. sn-Glycerol 3-phosphate + NAD+ <=> Glycerone phosphate + NADH + H+ (R00842, EC 1.1.1.94). Catalysed by glycerol-3-phosphate dehydrogenase (NAD(P)+): gpsA (CKCBHOJB_01138).
* 1-Acyl-sn-glycerol 3-phosphate => Phosphatidate. Phosphatidate + CoA <=> 1-Acyl-sn-glycerol 3-phosphate + Acyl-CoA (R02241, EC 2.3.1.51). Catalysed by 1-acyl-sn-glycerol-3-phosphate acyltransferase: plsC (CKCBHOJB_00602), CKCBHOJB_00743.
* sn-Glycerol 3-phosphate <=> Glycerone phosphate. sn-Glycerol 3-phosphate + NADP+ <=> Glycerone phosphate + NADPH + H+ (R00844, EC 1.1.1.94). Catalysed by glycerol-3-phosphate dehydrogenase (NAD(P)+): gpsA.
* sn-Glycerol 3-phosphate <=> Glycerone phosphate. sn-Glycerol 3-phosphate + FAD <=> Glycerone phosphate + FADH2 (R00848, EC 1.1.5.3). Catalysed by glycerol-3-phosphate dehydrogenase: glpD2 (CKCBHOJB_02888).
* sn-Glycerol 3-phosphate => 1-Acyl-sn-glycerol 3-phosphate. Acyl phosphate + sn-Glycerol 3-phosphate <=> 1-Acyl-sn-glycerol 3-phosphate + Orthophosphate (R12241, EC 2.3.1.275). Catalysed by acyl phosphate:glycerol-3-phosphate acyltransferase: plsY (CKCBHOJB_02946).
* Phosphatidylserine => 2-Acyl-sn-glycero-3-phosphoserine. Phosphatidylserine + H2O <=> 2-Acyl-sn-glycero-3-phosphoserine + Fatty acid (R04034, EC 3.1.1.32). Catalysed by phospholipase A1/A2: pldA.
* Phosphatidylethanolamine => 1-Acyl-sn-glycero-3-phosphoethanolamine. Phosphatidylethanolamine + H2O <=> 1-Acyl-sn-glycero-3-phosphoethanolamine + Fatty acid (R02053, EC 3.1.1.4). Catalysed by phospholipase A1/A2: pldA.
* sn-Glycero-3-phosphoethanolamine => Ethanolamine + sn-Glycerol 3-phosphate. sn-Glycero-3-phosphoethanolamine + H2O <=> Ethanolamine + sn-Glycerol 3-phosphate (R01470, EC 3.1.4.46). Catalysed by glycerophosphoryl diester phosphodiesterase: ugpQ.
* Phosphatidylethanolamine => 2-Acyl-sn-glycero-3-phosphoethanolamine. Phosphatidylethanolamine + H2O <=> 2-Acyl-sn-glycero-3-phosphoethanolamine + Fatty acid (R02054, EC 3.1.1.32). Catalysed by phospholipase A1/A2: pldA.
* CDP-diacylglycerol => Phosphatidylglycerophosphate. CDP-diacylglycerol + sn-Glycerol 3-phosphate <=> CMP + Phosphatidylglycerophosphate (R01801, EC 2.7.8.5). Catalysed by CDP-diacylglycerol---glycerol-3-phosphate 3-phosphatidyltransferase: pgsA (CKCBHOJB_01886).
* Phosphatidylglycerophosphate => Phosphatidylglycerol. Phosphatidylglycerophosphate + H2O <=> Phosphatidylglycerol + Orthophosphate (R02029, EC 3.1.3.27). Catalysed by phosphatidylglycerophosphatase A: pgpA (CKCBHOJB_03232).
* Phosphatidylglycerol => Cardiolipin. 2 Phosphatidylglycerol <=> Cardiolipin + Glycerol (R07390, EC 2.7.8.-). Catalysed by cardiolipin synthase A/B: clsB (CKCBHOJB_00559).

Modules complete in this genome
* Phosphatidylcholine (PC) biosynthesis, PE => PC (M00091)
* Phosphatidylethanolamine (PE) biosynthesis, PA => PS => PE (M00093)
